Organism: Saccharothrix espanaensis DSM 44229. Proteins placed by automatic annotation (unreviewed entries).

Sub-pathway: phosphatidylethanolamine from CDP-diacylglycerol
Step 2 of 2: phosphatidylserine decarboxylase (EC 4.1.1.65). Genes: psd (BN6_04690, K0JNU6)
  a 1,2-diacyl-sn-glycero-3-phospho-L-serine + H(+) = a 1,2-diacyl-sn-glycero-3-phosphoethanolamine + CO2 [RHEA:20828]

Pathway: phosphatidylethanolamine biosynthesis (phospholipid metabolism) in Saccharothrix espanaensis DSM 44229.
